D-alanine biosynthesis in Eikenella corrodens CC92I

Class: Amino-acid biosynthesis. Proteins placed by automatic annotation (unreviewed entries).

Sub-pathway: D-alanine from L-alanine
Step 1 of 1: alanine racemase (EC 5.1.1.1). Genes: HMPREF1177_00070 (V7IEU9)
  L-alanine = D-alanine [RHEA:20249]
